Organism: Devosia limi DSM 17137. Proteins placed by automatic annotation (unreviewed entries).

Member: UDP-glucose 4-epimerase (EC 5.1.3.2). Genes: VW29_06365 (A0A0F5LTS1)
  UDP-alpha-D-glucose = UDP-alpha-D-galactose [RHEA:22168]

Pathway: galactose metabolism (carbohydrate metabolism) in Devosia limi DSM 17137.
